L-cysteine biosynthesis in Thauera propionica

Class: Amino-acid biosynthesis. Proteins placed by automatic annotation (unreviewed entries).

Sub-pathway: L-cysteine from L-serine
Step 2 of 2: cysteine synthase (EC 2.5.1.47). Genes: CGK74_11315 (A0A235EYD6), cysK (CGK74_03910, A0A235F364)
  O-acetyl-L-serine + hydrogen sulfide = L-cysteine + acetate [RHEA:14829]
